MapMan bin: Vesicle trafficking > endocytic trafficking > ESCRT-mediated sorting > ESCRT-III complex > regulatory component PROS
Species: Lolium perenne
Database: MapMan bin assignment (PLAZA 5.0)
Identifier: 22.4.1.3.8
Parent bin: Vesicle trafficking > endocytic trafficking > ESCRT-mediated sorting > ESCRT-III complex

Genes assigned to this bin (1):
- V3.Lp_chr7_0.1G6604
